L-tryptophan degradation via kynurenine pathway in Amycolatopsis antarctica

Class: Amino-acid degradation. Proteins placed by automatic annotation (unreviewed entries).

Sub-pathway: L-kynurenine from L-tryptophan
Step 1 of 2: tryptophan 2,3-dioxygenase (EC 1.13.11.11). Genes: kynA (CFN78_27090, A0A263CVI3)
  L-tryptophan + O2 = N-formyl-L-kynurenine [RHEA:24536]
